Guanine degradation in Ascochyta rabiei

Class: Purine metabolism. Proteins placed by automatic annotation (unreviewed entries).

Sub-pathway: xanthine from guanine
Step 1 of 1: guanine deaminase (EC 3.5.4.3). Genes: ST47_g6871 (A0A163BU73)
  guanine + H2O + H(+) = xanthine + NH4(+) [RHEA:14665]
